UDP-alpha-D-xylose biosynthesis in Gracilariopsis chorda

Class: Nucleotide-sugar biosynthesis. Proteins placed by automatic annotation (unreviewed entries).

Sub-pathway: UDP-alpha-D-xylose from UDP-alpha-D-glucuronate
Step 1 of 1: UDP-glucuronate decarboxylase (EC 4.1.1.35). Genes: BWQ96_05538 (A0A2V3IRD0), BWQ96_04786 (A0A2V3ITN5)
  UDP-alpha-D-glucuronate + H(+) = UDP-alpha-D-xylose + CO2 [RHEA:23916]
